Il16
Organism: Rattus norvegicus (translated from human by orthology)
Identifier: D4A4I9

Regulation collected from pathway and interaction resources:
- Phosphorylation at Ser840 by Mapk3 [PhosphoSite, SIGNOR, phosphoELM; PMID 14768064]; Mapk1 [PhosphoSite, SIGNOR, phosphoELM; PMID 14768064]